MapMan bin: Protein translocation > nucleus > nucleocytoplasmic transport > nuclear pore complex (NPC) > transmembrane ring > nucleoporin (GP210)
Species: Utricularia gibba
Database: MapMan bin assignment (PLAZA 5.0)
Identifier: 23.5.1.1.4.1
Parent bin: Protein translocation > nucleus > nucleocytoplasmic transport > nuclear pore complex (NPC) > transmembrane ring

Genes assigned to this bin (2):
- unitig_748.g6983
- unitig_748.g6984
